MapMan bin: Chromatin organisation > post-translational histone modification > histone lysine methylation > COMPASS histone trimethylation complex > auxiliary component S2Lb
Species: Trifolium pratense
Database: MapMan bin assignment (PLAZA 5.0)
Identifier: 12.3.3.1.4
Parent bin: Chromatin organisation > post-translational histone modification > histone lysine methylation > COMPASS histone trimethylation complex

Genes assigned to this bin (1):
- TPR.G25772
